L-proline biosynthesis in Mahella australiensis 50-1 BON

Class: Amino-acid biosynthesis. Proteins placed by automatic annotation (unreviewed entries).

Sub-pathway: L-glutamate 5-semialdehyde from L-glutamate
Step 1 of 2: glutamate 5-kinase (EC 2.7.2.11). Genes: proB (Mahau_1430, F3ZXV3)
  L-glutamate + ATP = L-glutamyl 5-phosphate + ADP [RHEA:14877]
Step 2 of 2: glutamate-5-semialdehyde dehydrogenase (EC 1.2.1.41). Genes: proA (Mahau_1429, F3ZXV2)
  L-glutamate 5-semialdehyde + phosphate + NADP(+) = L-glutamyl 5-phosphate + NADPH + H(+) [RHEA:19541]

Sub-pathway: L-proline from L-glutamate 5-semialdehyde
Step 1 of 1: pyrroline-5-carboxylate reductase (EC 1.5.1.2). Genes: proC (Mahau_1397, F3ZXD3)
  L-proline + NADP(+) = (S)-1-pyrroline-5-carboxylate + NADPH + 2 H(+) [RHEA:14109]
  L-proline + NAD(+) = (S)-1-pyrroline-5-carboxylate + NADH + 2 H(+) [RHEA:14105]
